Organism: Lupinus albus
Source: MapMan bin assignment (PLAZA 5.0)

Triacylglycerol lipase activities (32):
Lalb_Chr14g0363291, Lalb_Chr15g0078491, Lalb_Chr05g0213301, Lalb_Chr25g0286991, Lalb_Chr06g0174561, Lalb_Chr17g0342151, Lalb_Chr06g0165421, Lalb_Chr16g0383491, Lalb_Chr02g0157761, Lalb_Chr14g0363311, Lalb_Chr14g0363301, Lalb_Chr21g0316661, Lalb_Chr04g0254711, Lalb_Chr18g0060861, Lalb_Chr12g0196181, Lalb_Chr14g0368611, Lalb_Chr04g0250151, Lalb_Chr04g0261291, Lalb_Chr02g0143961, Lalb_Chr02g0145911, Lalb_Chr24g0397811, Lalb_Chr21g0307281, Lalb_Chr14g0363331, Lalb_Chr20g0123411, Lalb_Chr06g0163541,
Lalb_Chr02g0158201, Lalb_Chr04g0257461, Lalb_Chr16g0378571, Lalb_Chr02g0157771, Lalb_Chr14g0363321, Lalb_Chr22g0360461, Lalb_Chr14g0363341

Phospholipase activities (62):
Lalb_Chr15g0078331, Lalb_Chr24g0393771, Lalb_Chr15g0089461, Lalb_Chr10g0097611, Lalb_Chr22g0349781, Lalb_Chr08g0234721, Lalb_Chr05g0212161, Lalb_Chr06g0162981, Lalb_Chr22g0353671, Lalb_Chr17g0335681, Lalb_Chr18g0059181, Lalb_Chr01g0012411, Lalb_Chr05g0221001, Lalb_Chr03g0040401, Lalb_Chr02g0142761, Lalb_Chr04g0262411, Lalb_Chr22g0351751, Lalb_Chr08g0237241, Lalb_Chr03g0040391, Lalb_Chr15g0076241, Lalb_Chr00c54g0413651, Lalb_Chr05g0214281, Lalb_Chr12g0204501, Lalb_Chr16g0382991, Lalb_Chr01g0013381,
Lalb_Chr06g0166801, Lalb_Chr21g0309491, Lalb_Chr08g0244071, Lalb_Chr09g0324241, Lalb_Chr02g0146711, Lalb_Chr09g0324711, Lalb_Chr15g0087431, Lalb_Chr18g0059101, Lalb_Chr03g0038811, Lalb_Chr02g0142161, Lalb_Chr04g0257291, Lalb_Chr22g0355211, Lalb_Chr06g0162281, Lalb_Chr09g0321421, Lalb_Chr13g0298201, Lalb_Chr25g0279411, Lalb_Chr21g0306261, Lalb_Chr23g0266961, Lalb_Chr11g0063761, Lalb_Chr24g0398371, Lalb_Chr16g0391261, Lalb_Chr15g0082851, Lalb_Chr20g0119971, Lalb_Chr15g0078321, Lalb_Chr24g0395521,
Lalb_Chr21g0310471, Lalb_Chr15g0088701, Lalb_Chr12g0210121, Lalb_Chr05g0217851, Lalb_Chr25g0290101, Lalb_Chr13g0290651, Lalb_Chr05g0217891, Lalb_Chr21g0306061, Lalb_Chr16g0390911, Lalb_Chr05g0213261, Lalb_Chr18g0057861, Lalb_Chr20g0121261

Fatty acid (47):
Lalb_Chr21g0307751, Lalb_Chr03g0028811, Lalb_Chr10g0107021, Lalb_Chr07g0185081, Lalb_Chr12g0209631, Lalb_Chr12g0203721, Lalb_Chr20g0117401, Lalb_Chr16g0377381, Lalb_Chr03g0043201, Lalb_Chr14g0371601, Lalb_Chr18g0058871, Lalb_Chr02g0159711, Lalb_Chr03g0028821, Lalb_Chr21g0304611, Lalb_Chr07g0183271, Lalb_Chr15g0086081, Lalb_Chr03g0036641, Lalb_Chr19g0135731, Lalb_Chr03g0029731, Lalb_Chr16g0379081, Lalb_Chr04g0254671, Lalb_Chr13g0303531, Lalb_Chr04g0248661, Lalb_Chr13g0298351, Lalb_Chr01g0010781,
Lalb_Chr10g0106821, Lalb_Chr09g0321451, Lalb_Chr09g0330481, Lalb_Chr23g0265871, Lalb_Chr12g0207031, Lalb_Chr20g0114641, Lalb_Chr03g0028741, Lalb_Chr19g0128831, Lalb_Chr04g0254661, Lalb_Chr09g0327061, Lalb_Chr05g0213911, Lalb_Chr18g0051561, Lalb_Chr07g0193991, Lalb_Chr17g0336201, Lalb_Chr03g0037121, Lalb_Chr23g0272231, Lalb_Chr06g0176381, Lalb_Chr19g0133211, Lalb_Chr18g0059791, Lalb_Chr03g0037141, Lalb_Chr01g0005651, Lalb_Chr09g0319751

Glycerol (9):
Lalb_Chr01g0012271, Lalb_Chr02g0152061, Lalb_Chr03g0024191, Lalb_Chr04g0262301, Lalb_Chr12g0199411, Lalb_Chr13g0300231, Lalb_Chr20g0110471, Lalb_Chr25g0279091, Lalb_Chr25g0287101

Sphingolipid (16):
Lalb_Chr04g0247381, Lalb_Chr04g0247391, Lalb_Chr04g0247631, Lalb_Chr05g0218191, Lalb_Chr06g0169731, Lalb_Chr07g0177001, Lalb_Chr10g0092041, Lalb_Chr10g0107571, Lalb_Chr12g0196001, Lalb_Chr13g0304461, Lalb_Chr15g0086801, Lalb_Chr18g0055441, Lalb_Chr18g0056921, Lalb_Chr18g0059921, Lalb_Chr20g0122261, Lalb_Chr21g0312621

MapMan bin: Lipid metabolism > lipid degradation
Identifier: 5.7
Parent bin: Lipid metabolism
Child terms with annotated genes: Lipid metabolism > lipid degradation > triacylglycerol lipase activities (32); Lipid metabolism > lipid degradation > phospholipase activities (62); Lipid metabolism > lipid degradation > fatty acid degradation (47); Lipid metabolism > lipid degradation > glycerol metabolism (9); Lipid metabolism > lipid degradation > sphingolipid degradation (16)
